Beta-oxidation of pristanoyl-CoA

Organism: Bos taurus
Source: Reactome R-BTA-389887; GO: fatty acid beta-oxidation using acyl-CoA oxidase (GO:0033540)

Inferred computationally, by protein orthology, from the curated human pathway; names of forms and residue numbers follow that pathway's proteins.

References, PMID: 9469587, 10486279, 16756494

Parent pathway: Peroxisomal lipid metabolism

Steps, following the curated links (steps without a link are placed after those that make their inputs):

1. (2R)-pristanoyl-CoA => (2S)-pristanoyl-CoA
Equation: pristanoyl-CoA => (2S) Pristanoyl-CoA
Location: peroxisomal matrix
Enzyme or catalyst: AMACR (SLC45A2), alpha-methylacyl-CoA racemase activity (EC 5.1.99.4)
References, PMID: 11060359, 7649182, 11060344
Follows, from another pathway: pristanate + CoA-SH + ATP => pristanoyl-CoA + AMP + pyrophosphate (in Alpha-oxidation of phytanate)
Leads to: step 2, step 3

2. (2S)-pristanoyl-CoA + O2 => (2E)-pristenoyl-CoA + H2O2
Equation: (2S) Pristanoyl-CoA + O2 => trans-2,3-dehydropristanoyl-CoA + H2O2
Location: peroxisomal matrix
Enzyme or catalyst: ACOX3:FAD, pristanoyl-CoA oxidase activity (EC 1.3.3)
Where:
  trans-2,3-dehydropristanoyl-CoA = (E)-2,3-didehydropristanoyl-CoA(4-)
  ACOX3:FAD = complex of ACOX3(1-700), FAD(3-)
References, PMID: 9271077, 15599942
Leads to: step 4

3. (2S)-pristanoyl-CoA + O2 => (2E)-pristenoyl-CoA + H2O2
Equation: (2S) Pristanoyl-CoA + O2 => trans-2,3-dehydropristanoyl-CoA + H2O2
Location: peroxisomal matrix
Enzyme or catalyst: ACOX2:FAD, ACOXL:FAD, pristanoyl-CoA oxidase activity (EC 1.3.3)
Where:
  ACOX2:FAD, ACOXL:FAD = any of ACOX2:FAD, ACOXL:FAD
  ACOX2:FAD = complex of FAD(3-), ACOX2
  ACOXL:FAD = complex of FAD(3-), ACOXL
References, PMID: 8943006, 8387517
Leads to: step 4

4. trans-2,3-dehydropristanoyl-CoA + H2O => 3-hydroxypristanoyl-CoA
Equation: trans-2,3-dehydropristanoyl-CoA + H2O => 3-hydroxypristanoyl-CoA
Location: peroxisomal matrix
Enzyme or catalyst: HSD17B4 dimer, 3-hydroxyacyl-CoA dehydratase activity (EC 4.2.1.150, 4.2.1.74)
Where:
  HSD17B4 dimer = complex of 2 HSD17B4(1-736)
References, PMID: 9089413, 15060085, 16385454, 8902629
Leads to: step 5

5. 3-hydroxypristanoyl-CoA + NAD+ => 3-ketoxypristanoyl-CoA + NADH + H+
Equation: 3-hydroxypristanoyl-CoA + NAD => NADH + H+ + 3-oxopristanoyl-CoA
Location: peroxisomal matrix
Enzyme or catalyst: HSD17B4 dimer, (3S)-3-hydroxyacyl-CoA dehydrogenase (NAD+) activity (EC 1.1.1.35)
References, PMID: 9089413, 16385454, 8902629
Leads to: step 6

6. 3-oxopristanoyl-CoA + CoA => 4,8,12-trimethyltridecanoyl-CoA + propanoyl-CoA
Equation: CoA-SH + 3-oxopristanoyl-CoA => 4,8,12-trimethyltridecanoyl-CoA + propionyl CoA
Location: peroxisomal matrix
Enzyme or catalyst: SCP2-1, propionyl-CoA C2-trimethyltridecanoyltransferase activity (EC 2.3.1.176)
Where:
  CoA-SH = coenzyme A(4-)
References, PMID: 16685654, 9245689
Leads to: step 7

7. propionyl-CoA + carnitine => propionylcarnitine + CoASH
Equation: CAR + propionyl CoA => CoA-SH + Propionylcarnitine
Location: peroxisomal matrix
Enzyme or catalyst: CRAT, carnitine O-acetyltransferase activity (EC 2.3.1.7)
Where:
  CAR = (R)-carnitine
  Propionylcarnitine = O-propanoyl-L-carnitine
References, PMID: 2351134, 12562770

8. 4,8-dimethylnonanoyl-CoA + carnitine => 4,8-dimethylnonanoylcarnitine + CoASH
Equation: CAR + 4,8-dimethylnonanoyl-CoA => CoA-SH + 4,8-dimethylnonanoylcarnitine
Location: peroxisomal matrix
Enzyme or catalyst: CROT, carnitine O-octanoyltransferase activity (EC 2.3.1.137)
Where:
  4,8-dimethylnonanoylcarnitine = (R)-4,8-dimethylnonanoylcarnitine
References, PMID: 10486279

9. acetyl-CoA + H2O => acetate + CoASH + H+
Equation: Ac-CoA + H2O => CoA-SH + CH3COO- + H+
Location: peroxisomal matrix
Enzyme or catalyst: ACOT8, acetyl-CoA hydrolase activity (EC 3.1.2.1)
Where:
  Ac-CoA = acetyl-CoA(4-)
  CH3COO- = acetate
References, PMID: 10092594, 16756494
Follows, from another pathway: 3-oxohexacosanoyl-CoA + CoA => acetyl-CoA + tetracosanoyl-CoA (in Beta-oxidation of very long chain fatty acids)

10. acetyl-CoA + carnitine => acetylcarnitine + CoASH
Equation: CAR + Ac-CoA => CoA-SH + ACAR
Location: peroxisomal matrix
Enzyme or catalyst: CRAT, carnitine O-acetyltransferase activity (EC 2.3.1.7)
Where:
  ACAR = O-acetyl-L-carnitine
References, PMID: 15099582, 2351134, 12562770
Follows, from another pathway: 3-oxohexacosanoyl-CoA + CoA => acetyl-CoA + tetracosanoyl-CoA (in Beta-oxidation of very long chain fatty acids)

Genes (9): ACOT8, ACOX2, ACOX3, ACOXL, CRAT, CROT, HSD17B4, SCP2, SLC45A2